Threonine and Lysine Metabolism in Mycobacterium simiae MO323
Subsystem of EMBL GEMs Mycobacterium simiae MO323, a genome-scale metabolic model of Mycobacterium simiae MO323. It holds 14 reactions and 19 genes.
The model file names no subsystems; reactions are grouped by the subsystem or pathway that their identifiers have in BiGG, VMH, KEGG or MetaCyc, so a group may be only a fragment of its pathway.

- L-Aspartate + ATP <-> 4-Phospho-L-aspartate + ADP in the cytosol. Aspartate kinase (EC 2.7.2.4), encoded by WP_061557484.1.
- L-Aspartate 4-semialdehyde + NADP+ + Phosphate <-> 4-Phospho-L-aspartate + H+ + NADPH in the cytosol. Aspartate-semialdehyde dehydrogenase (EC 1.2.1.11), encoded by WP_061557483.1.
- L-Allo-threonine + NADP+ <-> L-2-Amino-3-oxobutanoate + H+ + NADPH in the cytosol. L-allo-threonine dehydrogenase (EC 1.1.1.381), encoded by WP_061556928.1 or WP_061558214.1.
- L-Homoserine + NADP+ <-> L-Aspartate 4-semialdehyde + H+ + NADPH in the cytosol. Homoserine dehydrogenase (NADPH) (EC 1.1.1.3), encoded by WP_061556536.1.
- L-Aspartate 4-semialdehyde + Pyruvate -> 2,3-Dihydrodipicolinate + H+ + 2 H2O in the cytosol. Dihydrodipicolinate synthase, encoded by WP_061559059.1 or WP_061559193.1.
- 2,3-Dihydrodipicolinate + H+ + NADPH -> NADP+ + 2,3,4,5-Tetrahydrodipicolinate in the cytosol. Dihydrodipicolinate reductase (NADPH) (EC 1.3.1.26), encoded by WP_061557505.1 or WP_061560172.1.
- H2O + Succinyl-CoA + 2,3,4,5-Tetrahydrodipicolinate -> CoA + N-Succinyl-2-L-amino-6-oxoheptanedioate in the cytosol. Tetrahydrodipicolinate succinylase (EC 2.3.1.117), encoded by WP_061556626.1.
- 2-Oxoglutarate + N-Succinyl-LL-2,6-diaminoheptanedioate <-> L-Glutamate + N-Succinyl-2-L-amino-6-oxoheptanedioate in the cytosol. Succinyldiaminopimelate transaminase (EC 2.6.1.17), encoded by WP_061559355.1 or WP_061559856.1 or WP_082811179.1.
- ATP + L-Homoserine -> ADP + H+ + O-Phospho-L-homoserine in the cytosol. Homoserine kinase (EC 2.7.1.39), encoded by WP_082811671.1.
- H2O + O-Phospho-L-homoserine -> Phosphate + L-Threonine in the cytosol. Threonine synthase (EC 4.2.3.1), encoded by WP_061556535.1.
- H2O + N-Succinyl-LL-2,6-diaminoheptanedioate -> LL-2,6-Diaminoheptanedioate + Succinate in the cytosol. Succinyl-diaminopimelate desuccinylase (EC 3.5.1.18), encoded by WP_061556625.1.
- LL-2,6-Diaminoheptanedioate <-> Meso-2,6-Diaminoheptanedioate in the cytosol. Diaminopimelate epimerase (EC 5.1.1.7), encoded by WP_061559075.1.
- Meso-2,6-Diaminoheptanedioate + H+ -> CO2 + L-Lysine in the cytosol. Diaminopimelate decarboxylase (EC 4.1.1.20), encoded by WP_061556537.1.
- H+ + L-Lysine -> 1,5-Diaminopentane + CO2 in the cytosol. Lysine decarboxylase (EC 4.1.1.18), encoded by WP_061558610.1.